Coenzyme A biosynthesis

Organism: Canis familiaris
Source: Reactome R-CFA-196783; GO: coenzyme A biosynthetic process (GO:0015937)

Inferred computationally, by protein orthology, from the curated human pathway; names of forms and residue numbers follow that pathway's proteins.

PMID: 11158296, 15893380, 2981478, 11923312, 13032008

Part of: Vitamin B5 (pantothenate) metabolism

Steps in order:

Step 1: PANK2 phosphorylates PanK
Equation: ATP + PanK => H+ + PPanK + ADP
Location: cytosol
Catalyst: PANK2(141-570) [mitochondrial intermembrane space], pantothenate kinase activity (EC 2.7.1.33)
Negative regulators: CoA-SH
Where:
  PanK = (R)-pantothenate
  PPanK = (R)-4'-phosphonatopantothenate(3-)
  CoA-SH = coenzyme A(4-)
PMID: 15105273, 17242360, 16272150, 16040613, 11479594, 12554685
Follows, from another pathway: SLC5A6 cotransports extracellular PanK and 2Na+ to cytosol (in Vitamin B5 (pantothenate) metabolism)
Followed by: step 3

Step 2: PANK1/3 phosphorylate PanK
Equation: ATP + PanK => H+ + PPanK + ADP
Location: cytosol
Catalyst: PANK1/3, pantothenate kinase activity (EC 2.7.1.33)
Where:
  PANK1/3 = any of PANK1, PANK3
PMID: 12095677, 14523052, 36983025, 11479594, 15893380
Follows, from another pathway: SLC5A6 cotransports extracellular PanK and 2Na+ to cytosol (in Vitamin B5 (pantothenate) metabolism)
Followed by: step 3
Leads on, in another pathway, to: Vanin hydrolyses pantetheine to PanK, 2AET (in Vitamin B5 (pantothenate) metabolism)

Step 3: 2xPPCS ligates PPanK with Cys
Equation: L-Cys + ATP + PPanK => PPi + H+ + PPC + AMP
Location: cytosol
Catalyst: 2xPPCS, phosphopantothenate--cysteine ligase activity (EC 6.3.2.5)
Where:
  L-Cys = L-cysteine zwitterion
  PPC = N-[(R)-4-phosphonatopantothenoyl]-L-cysteinate(3-)
  2xPPCS = complex of 2 PPCS
PMID: 11923312, 12906824
Followed by: step 4

Step 4: 3xPPCDC:3FMN decarboxylates PPC
Equation: H+ + PPC => PPANT + CO2
Location: cytosol
Catalyst: 3xPPCDC:3xFMN, phosphopantothenoylcysteine decarboxylase activity (active unit: PPCDC) (EC 4.1.1.36)
Where:
  PPANT = D-pantetheine 4'-phosphate(2-)
  3xPPCDC:3xFMN = complex of 3 FMN, 3 PPCDC
PMID: 15581364, 11923312
Followed by: step 5
Leads on, in another pathway, to: PANK4 hydrolyzes PPANT to pantetheine (in Vitamin B5 (pantothenate) metabolism)

Step 5: Adenylation of phosphopantetheine
Equation: H+ + ATP + PPANT => PPi + DP-CoA
Location: cytosol
Catalyst: COASY [mitochondrial outer membrane], pantetheine-phosphate adenylyltransferase activity (EC 2.7.7.3)
Where:
  DP-CoA = 3'-dephospho-CoA(2-)
PMID: 11994049, 14514684
Followed by: step 7, step 6

Step 6: DCAKD phosphorylates DP-CoA
Equation: ATP + DP-CoA => H+ + ADP + CoA-SH
Location: cytosol
Catalyst: DCAKD [mitochondrial outer membrane], dephospho-CoA kinase activity (EC 2.7.1.24)
PMID: 11923312

Step 7: COASY phosphorylates DP-CoA
Equation: ATP + DP-CoA => H+ + ADP + CoA-SH
Location: cytosol
Catalyst: COASY [mitochondrial outer membrane], dephospho-CoA kinase activity (EC 2.7.1.24)
PMID: 11994049, 14514684
Leads on, in another pathway, to: CoA(out) <=> CoA(in) (in Vitamin B5 (pantothenate) metabolism); Phosphopantetheine conjugation of the ACP domain of FAS (in Vitamin B5 (pantothenate) metabolism); ADP(in) + CoA(out) => ADP(out) + CoA(in) (in Vitamin B5 (pantothenate) metabolism)

Genes (7): COASY, DCAKD, PANK1, PANK2, PANK3, PPCDC, PPCS